Protein modification > lipidation > glycophosphatidylinositol (GPI) anchor addition > GPI transamidase complex > component PIG-T
Physcomitrium patens, MapMan bin assignment (MapMan store resource 542)

Identifier: 18.3.4.2.3
Parent bin: Protein modification > lipidation > glycophosphatidylinositol (GPI) anchor addition > GPI transamidase complex

Genes assigned to this bin (1):
- pp3c21_19350v3.1
